Regulon: LOC103866178 targets
Species: Brassica rapa
Database: PlantRegMap

Genes with the motif in their promoter (471):
LOC103249141 LOC103827544 LOC103827706 LOC103827714 LOC103827911 LOC103827928 LOC103827938 LOC103827979 LOC103828050 LOC103828309 LOC103828354 LOC103828456 LOC103829136 LOC103829268 LOC103829296 LOC103829420 LOC103829467 LOC103829540 LOC103829543 LOC103829556 LOC103829557 LOC103829616 LOC103829681 LOC103829697 LOC103829849
LOC103829868 LOC103829907 LOC103829986 LOC103830109 LOC103830292 LOC103830319 LOC103830356 LOC103830464 LOC103830586 LOC103830712 LOC103830772 LOC103830782 LOC103830819 LOC103830846 LOC103830891 LOC103830959 LOC103831107 LOC103831234 LOC103831349 LOC103831396 LOC103831531 LOC103831585 LOC103831598 LOC103831640 LOC103831816
LOC103832091 LOC103832202 LOC103832209 LOC103832236 LOC103832288 LOC103832292 LOC103832411 LOC103832480 LOC103832481 LOC103832523 LOC103832541 LOC103832568 LOC103832621 LOC103832773 LOC103832833 LOC103832940 LOC103832957 LOC103833052 LOC103833129 LOC103833148 LOC103833478 LOC103833617 LOC103833685 LOC103833915 LOC103834142
LOC103834144 LOC103834282 LOC103834319 LOC103834342 LOC103834359 LOC103834419 LOC103834979 LOC103835164 LOC103835260 LOC103835409 LOC103835410 LOC103835747 LOC103835839 LOC103835860 LOC103835978 LOC103836190 LOC103836252 LOC103836340 LOC103836348 LOC103836352 LOC103836362 LOC103836513 LOC103836548 LOC103836580 LOC103836757
LOC103836790 LOC103836804 LOC103837064 LOC103837120 LOC103837200 LOC103837303 LOC103837649 LOC103837713 LOC103837759 LOC103837851 LOC103838191 LOC103838193 LOC103838211 LOC103838228 LOC103838267 LOC103838332 LOC103838382 LOC103838607 LOC103838657 LOC103838736 LOC103838775 LOC103838801 LOC103838887 LOC103838973 LOC103839105
LOC103839244 LOC103839733 LOC103839755 LOC103839913 LOC103839926 LOC103840114 LOC103840278 LOC103840371 LOC103840372 LOC103840480 LOC103840482 LOC103840553 LOC103840556 LOC103840644 LOC103840712 LOC103840838 LOC103840865 LOC103840892 LOC103840937 LOC103841516 LOC103841699 LOC103841740 LOC103841752 LOC103841785 LOC103841929
LOC103842149 LOC103842299 LOC103842319 LOC103842345 LOC103842425 LOC103842428 LOC103842503 LOC103842588 LOC103842712 LOC103843075 LOC103843083 LOC103843166 LOC103843575 LOC103843719 LOC103843810 LOC103843849 LOC103844063 LOC103844158 LOC103844160 LOC103844164 LOC103844248 LOC103844296 LOC103844587 LOC103844763 LOC103844888
LOC103844917 LOC103845001 LOC103845108 LOC103845270 LOC103845794 LOC103845825 LOC103845826 LOC103846192 LOC103846208 LOC103846265 LOC103846322 LOC103846343 LOC103846782 LOC103846962 LOC103846967 LOC103846968 LOC103847113 LOC103847150 LOC103847827 LOC103847991 LOC103848327 LOC103848329 LOC103848604 LOC103848605 LOC103848632
LOC103848707 LOC103848745 LOC103848773 LOC103848828 LOC103848912 LOC103848964 LOC103849260 LOC103849295 LOC103849659 LOC103850133 LOC103850145 LOC103850293 LOC103850325 LOC103850380 LOC103850743 LOC103850845 LOC103850864 LOC103850915 LOC103850968 LOC103851087 LOC103851382 LOC103851385 LOC103851386 LOC103851689 LOC103851901
LOC103851980 LOC103852106 LOC103852131 LOC103852253 LOC103852279 LOC103852340 LOC103852513 LOC103852580 LOC103852646 LOC103852841 LOC103852848 LOC103852955 LOC103853097 LOC103853121 LOC103853311 LOC103853481 LOC103853556 LOC103853608 LOC103853649 LOC103853709 LOC103853864 LOC103854169 LOC103854491 LOC103854538 LOC103854640
LOC103854707 LOC103854874 LOC103854994 LOC103855013 LOC103855021 LOC103855067 LOC103855117 LOC103855243 LOC103855288 LOC103855389 LOC103855392 LOC103855405 LOC103855566 LOC103855594 LOC103855617 LOC103855618 LOC103855737 LOC103855800 LOC103855803 LOC103856172 LOC103856227 LOC103856312 LOC103856489 LOC103856556 LOC103856617
LOC103856790 LOC103856888 LOC103856909 LOC103857029 LOC103857054 LOC103857119 LOC103857246 LOC103857264 LOC103857344 LOC103857387 LOC103857410 LOC103857532 LOC103857683 LOC103857778 LOC103857983 LOC103858032 LOC103858072 LOC103858074 LOC103858215 LOC103858412 LOC103858440 LOC103858696 LOC103858806 LOC103858857 LOC103859038
LOC103859141 LOC103859280 LOC103859334 LOC103859575 LOC103859846 LOC103859911 LOC103860009 LOC103860058 LOC103860287 LOC103860441 LOC103860656 LOC103860657 LOC103860698 LOC103861031 LOC103861086 LOC103861183 LOC103861477 LOC103861525 LOC103861555 LOC103861584 LOC103861590 LOC103861593 LOC103861613 LOC103861860 LOC103861926
LOC103862017 LOC103862152 LOC103862366 LOC103862401 LOC103862430 LOC103862460 LOC103862510 LOC103862833 LOC103862980 LOC103862985 LOC103863039 LOC103863314 LOC103863356 LOC103863397 LOC103863599 LOC103863832 LOC103863874 LOC103863903 LOC103863948 LOC103864041 LOC103864210 LOC103864348 LOC103864373 LOC103864516 LOC103864538
LOC103864638 LOC103864644 LOC103864804 LOC103865006 LOC103865028 LOC103865127 LOC103865265 LOC103865418 LOC103865460 LOC103865466 LOC103865498 LOC103865504 LOC103865532 LOC103865655 LOC103865710 LOC103865728 LOC103865762 LOC103865821 LOC103865867 LOC103865913 LOC103866114 LOC103866162 LOC103866251 LOC103866391 LOC103866415
LOC103866434 LOC103866497 LOC103866650 LOC103866735 LOC103866754 LOC103866981 LOC103866991 LOC103867296 LOC103867430 LOC103867533 LOC103867572 LOC103867574 LOC103867575 LOC103867738 LOC103867781 LOC103868112 LOC103868215 LOC103868246 LOC103868262 LOC103868753 LOC103868898 LOC103869051 LOC103869112 LOC103869147 LOC103869148
LOC103869193 LOC103869194 LOC103869201 LOC103869325 LOC103869392 LOC103869517 LOC103869518 LOC103869619 LOC103869665 LOC103869761 LOC103870202 LOC103870368 LOC103870437 LOC103870501 LOC103870582 LOC103870591 LOC103870592 LOC103870788 LOC103871116 LOC103871168 LOC103871242 LOC103871262 LOC103871268 LOC103871270 LOC103871332
LOC103871395 LOC103871617 LOC103871792 LOC103871822 LOC103871857 LOC103871999 LOC103872099 LOC103872108 LOC103872188 LOC103872252 LOC103872348 LOC103872448 LOC103872464 LOC103872531 LOC103872624 LOC103872659 LOC103872836 LOC103872849 LOC103873229 LOC103873235 LOC103873297 LOC103873352 LOC103873422 LOC103873499 LOC103873634
LOC103873668 LOC103873682 LOC103873999 LOC103874046 LOC103874073 LOC103874266 LOC103874323 LOC103874360 LOC103874453 LOC103874847 LOC103874932 LOC103874945 LOC103875080 LOC103875105 LOC103875366 LOC103875393 LOC103875440 MIR5718 TRNAC-GCA TRNAG-GCC TRNAN-GUU
